MapMan bin: Protein modification > S-nitrosylation > protein-S-nitrosothiol reductase (TRX5)
Species: Salvia bowleyana
Database: MapMan bin assignment (PLAZA 5.0)
Identifier: 18.7.2
Parent bin: Protein modification > S-nitrosylation

Genes assigned to this bin (3):
- SalBow8G3475
- SalBow8G4785
- SalBow8G1325
